A KEGG organism pathway
Organism: Amycolatopsis bartoniae (Prokaryotes > Bacteria > Actinomycetota > Amycolatopsis)
Derived from the reference map by orthology, which does not show that the pathway is active here.

Reaction sequence 1
(1) Acetyl-CoA + Oxaloacetate <=> Citrate. Citrate + CoA <=> Acetyl-CoA + H2O + Oxaloacetate (R00351, EC 2.3.3.1). Catalysed by citrate synthase: AMYBAR_001989, AMYBAR_002584, AMYBAR_006697, AMYBAR_006716.
(2) Citrate <=> Isocitrate. Citrate <=> cis-Aconitate + H2O (R01325, EC 4.2.1.3). Catalysed by aconitate hydratase A / 2-methylisocitrate dehydratase: AMYBAR_002828. Then: Isocitrate <=> cis-Aconitate + H2O (R01900, EC 4.2.1.3). Catalysed by aconitate hydratase A / 2-methylisocitrate dehydratase: AMYBAR_002828. Alternatively: Citrate <=> Isocitrate (R01324, EC 4.2.1.3). Catalysed by aconitate hydratase A / 2-methylisocitrate dehydratase: AMYBAR_002828.
(3) Isocitrate => 2-Oxoglutarate. Isocitrate + NADP+ <=> Oxalosuccinate + NADPH + H+ (R01899, EC 1.1.1.42). Catalysed by isocitrate dehydrogenase: AMYBAR_000746. Then: Oxalosuccinate <=> 2-Oxoglutarate + CO2 (R00268, EC 1.1.1.42). Catalysed by isocitrate dehydrogenase: AMYBAR_000746. Alternatively: Isocitrate + NADP+ <=> 2-Oxoglutarate + CO2 + NADPH + H+ (R00267, EC 1.1.1.42). Catalysed by isocitrate dehydrogenase: AMYBAR_000746.
(4) 2-Oxoglutarate + Enzyme N6-(lipoyl)lysine => [Dihydrolipoyllysine-residue succinyltransferase] S-succinyldihydrolipoyllysine. 2-Oxoglutarate + Thiamin diphosphate <=> 3-Carboxy-1-hydroxypropyl-ThPP + CO2 (R00621, EC 1.2.4.2). Catalysed by multifunctional 2-oxoglutarate metabolism enzyme: AMYBAR_006314. Then: 3-Carboxy-1-hydroxypropyl-ThPP + Enzyme N6-(lipoyl)lysine <=> [Dihydrolipoyllysine-residue succinyltransferase] S-succinyldihydrolipoyllysine + Thiamin diphosphate (R03316, EC 1.2.4.2). Catalysed by multifunctional 2-oxoglutarate metabolism enzyme: AMYBAR_006314. Alternatively: 2-Oxoglutarate + Enzyme N6-(lipoyl)lysine <=> [Dihydrolipoyllysine-residue succinyltransferase] S-succinyldihydrolipoyllysine + CO2 (R01700, EC 1.2.4.2). Catalysed by multifunctional 2-oxoglutarate metabolism enzyme: AMYBAR_006314.
(5) [Dihydrolipoyllysine-residue succinyltransferase] S-succinyldihydrolipoyllysine <=> Succinyl-CoA + Enzyme N6-(dihydrolipoyl)lysine. Succinyl-CoA + Enzyme N6-(dihydrolipoyl)lysine <=> CoA + [Dihydrolipoyllysine-residue succinyltransferase] S-succinyldihydrolipoyllysine (R02570, EC 2.3.1.61). Catalysed by multifunctional 2-oxoglutarate metabolism enzyme: AMYBAR_006314.
(6) Enzyme N6-(dihydrolipoyl)lysine <=> Enzyme N6-(lipoyl)lysine. Enzyme N6-(dihydrolipoyl)lysine + NAD+ <=> Enzyme N6-(lipoyl)lysine + NADH + H+ (R07618, EC 1.8.1.4). Catalysed by dihydrolipoyl dehydrogenase: lpdA (AMYBAR_005874), lpdA (AMYBAR_005973).
  Alternative to steps 4-5: 2-Oxoglutarate <=> Succinyl-CoA. 2 Reduced ferredoxin + Succinyl-CoA + CO2 + 2 H+ <=> 2 Oxidized ferredoxin + 2-Oxoglutarate + CoA (R01197, EC 1.2.7.11, 1.2.7.3). Catalysed by 2-oxoglutarate/2-oxoacid ferredoxin oxidoreductase subunit alpha: AMYBAR_000490; 2-oxoglutarate/2-oxoacid ferredoxin oxidoreductase subunit beta: AMYBAR_000489.
(7) Succinyl-CoA <=> Succinate. ATP + Succinate + CoA <=> ADP + Orthophosphate + Succinyl-CoA (R00405, EC 6.2.1.5). Catalysed by succinyl-CoA synthetase alpha subunit: sucD (AMYBAR_000727), sucD (AMYBAR_005731); succinyl-CoA synthetase beta subunit: sucC (AMYBAR_000726), sucC (AMYBAR_005730).
(8) Succinate <=> Fumarate. Quinone + Succinate <=> Hydroquinone + Fumarate (R02164, EC 1.3.5.1). Catalysed by succinate dehydrogenase flavoprotein subunit: sdhA (AMYBAR_000769), AMYBAR_005746; succinate dehydrogenase iron-sulfur subunit: AMYBAR_000768, AMYBAR_005745; succinate dehydrogenase cytochrome b subunit: sdhC (AMYBAR_000771); succinate dehydrogenase membrane anchor subunit: AMYBAR_000770.
(9) Fumarate <=> (S)-Malate. (S)-Malate <=> Fumarate + H2O (R01082, EC 4.2.1.2). Catalysed by fumarate hydratase, class I: AMYBAR_005520; fumarate hydratase, class II: AMYBAR_006409.
(10) (S)-Malate <=> Oxaloacetate. (S)-Malate + NAD+ <=> Oxaloacetate + NADH + H+ (R00342, EC 1.1.1.37). Catalysed by malate dehydrogenase: AMYBAR_002975.

Reaction sequence 2
(1) Pyruvate + Thiamin diphosphate => 2-(alpha-Hydroxyethyl)thiamine diphosphate. Pyruvate + Thiamin diphosphate <=> 2-(alpha-Hydroxyethyl)thiamine diphosphate + CO2 (R00014, EC 1.2.4.1). Catalysed by pyruvate dehydrogenase E1 component subunit alpha: AMYBAR_002937; pyruvate dehydrogenase E1 component: aceE (AMYBAR_005930).
(2) 2-(alpha-Hydroxyethyl)thiamine diphosphate + Enzyme N6-(lipoyl)lysine <=> [Dihydrolipoyllysine-residue acetyltransferase] S-acetyldihydrolipoyllysine + Thiamin diphosphate (R03270, EC 1.2.4.1). Catalysed by pyruvate dehydrogenase E1 component subunit alpha: AMYBAR_002937; pyruvate dehydrogenase E1 component: aceE.
(3) [Dihydrolipoyllysine-residue acetyltransferase] S-acetyldihydrolipoyllysine <=> Acetyl-CoA + Enzyme N6-(dihydrolipoyl)lysine. Acetyl-CoA + Enzyme N6-(dihydrolipoyl)lysine <=> CoA + [Dihydrolipoyllysine-residue acetyltransferase] S-acetyldihydrolipoyllysine (R02569, EC 2.3.1.12). Catalysed by pyruvate dehydrogenase E2 component (dihydrolipoyllysine-residue acetyltransferase): sucB (AMYBAR_005875).
  Alternative to steps 1-3: Pyruvate => Acetyl-CoA. Pyruvate + CoA + NAD+ <=> Acetyl-CoA + CO2 + NADH + H+ (R00209, EC 1.2.1.104). Catalysed by pyruvate dehydrogenase E1 component subunit alpha: AMYBAR_002937; pyruvate dehydrogenase E1 component: aceE; dihydrolipoyl dehydrogenase: lpdA; pyruvate dehydrogenase E2 component (dihydrolipoyllysine-residue acetyltransferase): sucB. Alternatively: 2 Reduced ferredoxin + Acetyl-CoA + CO2 + 2 H+ <=> 2 Oxidized ferredoxin + Pyruvate + CoA (R01196, EC 1.2.7.11). Catalysed by 2-oxoglutarate/2-oxoacid ferredoxin oxidoreductase subunit alpha: AMYBAR_000490; 2-oxoglutarate/2-oxoacid ferredoxin oxidoreductase subunit beta: AMYBAR_000489.
(4) Enzyme N6-(dihydrolipoyl)lysine <=> Enzyme N6-(lipoyl)lysine. Reaction R07618 (lpdA), as in step 6 of reaction sequence 1.

Further reactions
  Oxaloacetate => Phosphoenolpyruvate. GTP + Oxaloacetate <=> GDP + Phosphoenolpyruvate + CO2 (R00431, EC 4.1.1.32). Catalysed by phosphoenolpyruvate carboxykinase (GTP): AMYBAR_007303.
  Oxaloacetate => Phosphoenolpyruvate. ITP + Oxaloacetate <=> IDP + Phosphoenolpyruvate + CO2 (R00726, EC 4.1.1.32). Catalysed by phosphoenolpyruvate carboxykinase (GTP): AMYBAR_007303.
  Pyruvate => Oxaloacetate. ATP + Pyruvate + HCO3- <=> ADP + Orthophosphate + Oxaloacetate (R00344, EC 6.4.1.1). Catalysed by pyruvate carboxylase: AMYBAR_001531.

Name of this pathway: Citrate cycle (TCA cycle) - Amycolatopsis bartoniae
KEGG pathway abar00020
Class: Metabolism > Carbohydrate metabolism

The citrate cycle (TCA cycle, Krebs cycle) is an important aerobic pathway for the final steps of the oxidation of carbohydrates and fatty acids. The cycle starts with acetyl-CoA, the activated form of acetate, derived from glycolysis and pyruvate oxidation for carbohydrates and from beta oxidation of fatty acids. The two-carbon acetyl group in acetyl-CoA is transferred to the four-carbon compound of oxaloacetate to form the six-carbon compound of citrate. In a series of reactions two carbons in citrate are oxidized to CO2 and the reaction pathway supplies NADH for use in the oxidative phosphorylation and other metabolic processes. The pathway also supplies important precursor metabolites including 2-oxoglutarate. At the end of the cycle the remaining four-carbon part is transformed back to oxaloacetate. According to the genome sequence data, many organisms seem to lack genes for the full cycle, but contain genes for specific segments.

Modules complete in this genome
  Citrate cycle, first carbon oxidation, oxaloacetate => 2-oxoglutarate (M00010)
  Citrate cycle, second carbon oxidation, 2-oxoglutarate => oxaloacetate (M00011)
  Gluconeogenesis, oxaloacetate => fructose-6P (M00003)
  Citrate cycle (TCA cycle, Krebs cycle) (M00009)
  Pyruvate oxidation, pyruvate => acetyl-CoA (M00307)
